L-histidine biosynthesis in Hyaloscypha bicolor E

Class: Amino-acid biosynthesis. Proteins placed by automatic annotation (unreviewed entries).

Sub-pathway: L-histidine from 5-phospho-alpha-D-ribose 1-diphosphate
Step 1 of 9: ATP phosphoribosyltransferase (EC 2.4.2.17). Genes: K444DRAFT_585227 (A0A2J6TGQ8)
  1-(5-phospho-beta-D-ribosyl)-ATP + diphosphate = 5-phospho-alpha-D-ribose 1-diphosphate + ATP [RHEA:18473]
Step 3 of 9: phosphoribosyl-AMP cyclohydrolase (EC 3.5.4.19); phosphoribosyl-ATP diphosphatase (EC 3.6.1.31); histidinol dehydrogenase (EC 1.1.1.23). Genes: K444DRAFT_611458 (A0A2J6TDU0)
  1-(5-phospho-beta-D-ribosyl)-5'-AMP + H2O = 1-(5-phospho-beta-D-ribosyl)-5-[(5-phospho-beta-D-ribosylamino)methylideneamino]imidazole-4-carboxamide [RHEA:20049]
  1-(5-phospho-beta-D-ribosyl)-ATP + H2O = 1-(5-phospho-beta-D-ribosyl)-5'-AMP + diphosphate + H(+) [RHEA:22828]
  L-histidinol + 2 NAD(+) + H2O = L-histidine + 2 NADH + 3 H(+) [RHEA:20641]
Step 4 of 9: 1-(5-phosphoribosyl)-5-[(5-phosphoribosylamino)methylideneamino]imidazole-4-carboxamide isomerase (EC 5.3.1.16). Genes: K444DRAFT_516531 (A0A2J6TUR9)
  1-(5-phospho-beta-D-ribosyl)-5-[(5-phospho-beta-D-ribosylamino)methylideneamino]imidazole-4-carboxamide = 5-[(5-phospho-1-deoxy-D-ribulos-1-ylimino)methylamino]-1-(5-phospho-beta-D-ribosyl)imidazole-4-carboxamide [RHEA:15469]
Step 5 of 9: imidazole glycerol-phosphate synthase (EC 4.3.2.10); glutaminase (EC 3.5.1.2). Genes: K444DRAFT_594315 (A0A2J6T2V9)
  5-[(5-phospho-1-deoxy-D-ribulos-1-ylimino)methylamino]-1-(5-phospho-beta-D-ribosyl)imidazole-4-carboxamide + L-glutamine = D-erythro-1-(imidazol-4-yl)glycerol 3-phosphate + 5-amino-1-(5-phospho-beta-D-ribosyl)imidazole-4-carboxamide + L-glutamate + H(+) [RHEA:24793]
  L-glutamine + H2O = L-glutamate + NH4(+) [RHEA:15889]
Step 6 of 9: imidazoleglycerol-phosphate dehydratase (EC 4.2.1.19). Genes: K444DRAFT_622779 (A0A2J6SEL5), K444DRAFT_612439 (A0A2J6TCK9)
  D-erythro-1-(imidazol-4-yl)glycerol 3-phosphate = 3-(imidazol-4-yl)-2-oxopropyl phosphate + H2O [RHEA:11040]
Step 8 of 9: histidinol-phosphatase (EC 3.1.3.15). Genes: K444DRAFT_651608 (A0A2J6THR0)
  L-histidinol phosphate + H2O = L-histidinol + phosphate [RHEA:14465]
Step 9 of 9: histidinol dehydrogenase (EC 1.1.1.23). Genes: K444DRAFT_561490 (A0A2J6TA10)
  L-histidinol + 2 NAD(+) + H2O = L-histidine + 2 NADH + 3 H(+) [RHEA:20641]
